Organism: Saccharomonospora cyanea NA-134. Proteins placed by automatic annotation (unreviewed entries).

Sub-pathway: (S)-malate from isocitrate
Step 2 of 2: malate synthase (EC 2.3.3.9). Genes: SaccyDRAFT_3728 (H5XFD2), SaccyDRAFT_1113 (H5XPH7)
  glyoxylate + acetyl-CoA + H2O = (S)-malate + CoA + H(+) [RHEA:18181]

Pathway: glyoxylate cycle (carbohydrate metabolism) in Saccharomonospora cyanea NA-134.
